Protoheme biosynthesis in Micromonospora haikouensis

Class: Porphyrin-containing compound metabolism. Proteins placed by automatic annotation (unreviewed entries).

Member: coproporphyrinogen III oxidase (coproporphyrin-forming) (EC 1.3.3.15). Genes: TK50_10295 (A0A0D0V496)
  coproporphyrinogen III + 3 O2 = coproporphyrin III + 3 H2O2 [RHEA:43436]
Member: coproporphyrin ferrochelatase (EC 4.99.1.9). Genes: cpfC (TK50_25010, A0A0D0WUH8)
  Fe-coproporphyrin III + 2 H(+) = coproporphyrin III + Fe(2+) [RHEA:49572]
